Human immunodeficiency virus 1 infection - Dipodomys ordii (Ord's kangaroo rat)
KEGG pathway dord05170
Organism: Dipodomys ordii (Ord's kangaroo rat) (Eukaryotes > Animals > Mammals > Rodents)
Genes are placed on KEGG's reference pathway by orthology. The organism may not use every step.
Class: Human Diseases > Infectious disease: viral

Human immunodeficiency virus type 1 (HIV-1) , the causative agent of AIDS (acquired immunodeficiency syndrome), is a lentivirus belonging to the Retroviridae family. The primary cell surface receptor for HIV-1, the CD4 protein, and the co-receptor for HIV-1, either CCR5 or CXCR4, are found on macrophages and T lymphocytes. At the earliest step, sequential binding of virus envelope (Env) glycoprotein gp120 to CD4 and the co-receptor CCR5 or CXCR4 facilitates HIV-1 entry and has the potential to trigger critical signaling that may favor viral replication. At advanced stages of the disease, HIV-1 infection results in dramatic induction of T-cell (CD4+ T and CD8+ T cell) apoptosis both in infected and uninfected bystander T cells, a hallmark of HIV-1 pathogenesis. On the contrary, macrophages are resistant to the cytopathic effect of HIV-1 and produce virus for longer periods of time.

Interactions and regulation (reference wiring, genes placed by orthology):
* Key: -> activation, -| inhibition, => induced expression, =| repressed expression, --- binding, -+- dissociation, ..> indirect effect, -/- lost interaction, ... state change.
* Btrc group (Btrc, Fbxw11, Skp1, Cul1, Rbx1, 105987275 [SKP1]) -| Cd4 (ubiquitination)
* Cxcr4 -> Gnai1 group (Gnai1, Gnai2, Gnai3, Gnao1); Gnaq/Gna11; Gnb1 group (Gnb1, Gnb2, Gnb3, Gnb5, Gng2, Gng3, Gng4, Gng5, Gng7, Gng8, Gng10, Gng11, Gng12, Gng13, Gngt1, Gngt2, 105983978 [GNG5], 105999255 [GNG12])
* Cxcr4 -> Tnf (indirect effect)
* Gnai1 group -> Pik3cd group (Pik3cd, Pik3cb, Pik3ca, Pik3r1, Pik3r3, 106000559 [PIK3CA_B_D])
* Pik3cd group -> Ptk2; Hras/Kras/Nras
* Pik3cd group -> Phosphatidylinositol-3,4,5-trisphosphate
* Phosphatidylinositol-3,4,5-trisphosphate -> Akt1/Akt3/Akt2
* Akt1/Akt3/Akt2 -| Bad (phosphorylation)
* Akt1/Akt3/Akt2 -> Mtor; Nfkb1/Rela (indirect effect)
* Mtor -> Rps6kb1/Rps6kb2/106001479 [RPS6KB] (phosphorylation)
* Nfkb1/Rela -> Fos (indirect effect)
* Ptk2 -> Ptk2b
* Ptk2b --- Pxn; Crk/Crkl
* Hras/Kras/Nras -> Raf1
* Raf1 -> Map2k1/Map2k2 (phosphorylation)
* Map2k1/Map2k2 -> Mapk3/Mapk1 (phosphorylation)
* Gnaq/Gna11 -> Plcg1/Plcg2
* Plcg1/Plcg2 -> D-myo-Inositol 1,4,5-trisphosphate; Diacylglycerol
* Diacylglycerol -> Prkca/Prkcb/Prkcg (indirect effect)
* D-myo-Inositol 1,4,5-trisphosphate -> Itpr1/Itpr2/Itpr3
* Tnf -> Tnfrsf1b
* Tnfrsf1b -| Bcl2l1 (indirect effect)
* Gnb1 group -> Rac1/Rac2/Rac3
* Rac1/Rac2/Rac3 -> Pak1 group (Pak1, Pak2, Pak3, Pak4, Pak5, Pak6)
* Pak1 group -> Limk1/Limk2
* Limk1/Limk2 -> Cfl2/Cfl1
* Ccr5 -> Gnai1 group; Gnaq/Gna11; Gnb1 group
* Ccr5 -> Tnf (indirect effect)
* Calcium cation -> Calml3 group (Calml3, Calml5, Calml4, Calm1, Calm2, Calml6, Calm3); Prkca/Prkcb/Prkcg
* Calml3 group --- Ppp3ca group (Ppp3ca, Ppp3cb, Ppp3cc, Ppp3r1, Ppp3r2)
* Ppp3ca group -> Nfatc1 group (Nfatc1, Nfatc2, Nfatc3, Nfatc4) (dephosphorylation)
* Tlr2 -> Myd88
* Myd88 -> the complex of Irak1 + Irak4
* the complex of Irak1 + Irak4 -> Traf6
* Traf6 -> the complex of Map3k7/106001529 [MAP3K7] + Tab1 + Tab2
* the complex of Map3k7/106001529 [MAP3K7] + Tab1 + Tab2 -> Chuk/Ikbkb/Ikbkg
* the complex of Map3k7/106001529 [MAP3K7] + Tab1 + Tab2 -> Mapk3/Mapk1; Mapk13/Mapk14/105992729 [P38]; Mapk10/Mapk9/Mapk8 (indirect effect)
* Mapk13/Mapk14/105992729 [P38] -> Fos
* Fos => Tnf
* Tlr4 -> Myd88
* Nfkb1/Rela => 105988955 [IFNA] group (105988955 [IFNA], 105988956 [IFNA], 105988976 [IFNA], 105988979 [IFNA], 105988997 [IFNA], 105988998 [IFNA], 105989000 [IFNA]); Ifnb1; Tnf
* Cgas -> Cyclic GMP-AMP
* Cyclic GMP-AMP -> Sting1
* Sting1 -> Tbk1
* Tbk1 -> Irf3 (phosphorylation)
* Irf3 => 105988955 [IFNA] group; Ifnb1; 105992068 [APOBEC3]; Samhd1; 106000347 [TRIM5] group (106000347 [TRIM5], 106000348 [TRIM5], 106000349 [TRIM5], 106002440 [TRIM5])
* Tnf -> Tnfrsf1a
* Tnfrsf1a -> the complex of Ripk1 + Tradd + Traf5; the complex of Fadd/106002598 [FADD] + Tradd
* the complex of Fadd/106002598 [FADD] + Tradd -> Casp8
* Casp8 -> Casp3; Bid
* Bid -> Bax; Bak1
* Bak1 -> 105991774 [CYC]/105994518 [CYC]
* 105991774 [CYC]/105994518 [CYC] -> Casp9
* Casp9 -> Casp3
* Bax -> 105991774 [CYC]/105994518 [CYC]
* the complex of Ripk1 + Tradd + Traf5 + Traf2 -> Chuk/Ikbkb/Ikbkg; Map2k3/Map2k6; Map2k7
* Map2k7 -> Mapk10/Mapk9/Mapk8 (phosphorylation)
* Mapk10/Mapk9/Mapk8 -> Fos
* Map2k3/Map2k6 -> Mapk13/Mapk14/105992729 [P38] (phosphorylation)
* Faslg -> Fas
* Fas -> the complex of Fadd/106002598 [FADD] + Tradd
* Bad -| Bcl2
* Bcl2 -| Bax; Bak1
* the complex of Cul4b/Cul4a + Ddb1 + Dcaf1 -> Atm/Atr (indirect effect)
* Atm/Atr -> Chek1 (phosphorylation)
* Chek1 -> Wee2/Wee1/105986938 [WEE1] (phosphorylation)
* Chek1 -| Cdc25c (phosphorylation)
* Cdc25c -> Cdk1/105996339 [CDK1] (dephosphorylation)
* Wee2/Wee1/105986938 [WEE1] -| Cdk1/105996339 [CDK1] (phosphorylation)
* Cd3e group (Cd3e, Cd3g, Cd3d, Cd247, 106000422 [TRAV]) -| Faslg (indirect effect)
* the complex of Tap1/Tap2 + Tapbp --- the complex of Pdia3 + Calr/105989921 [CALR]
* the complex of Pdia3 + Calr/105989921 [CALR] --- 105996874 [MHC1] group (105996874 [MHC1], 105996957 [MHC1], 105996958 [MHC1], 105996964 [MHC1], 105996972 [MHC1], 106001400 [MHC1], 106001802 [MHC1])
* 105996874 [MHC1] group --- B2m
* 105996874 [MHC1] group ... 105996874 [MHC1] group
* 105996874 [MHC1] group --- Ap1b1 group (Ap1b1, Ap1g1, Ap1g2, Ap1m2, Ap1s1, Ap1s2, Ap1s3)
* the complex of Elob + Cul5 + Eloc + Rnf7 -> 105992068 [APOBEC3] (ubiquitination)

Genes:
* Pik3cd (105999080): phosphatidylinositol 4,5-bisphosphate 3-kinase catalytic subunit delta isoform isoform X1 [K00922; EC 2.7.1.153]
* Pik3cb (105999614): phosphatidylinositol 4,5-bisphosphate 3-kinase catalytic subunit beta isoform [K00922; EC 2.7.1.153]
* 106000559: phosphatidylinositol 4,5-bisphosphate 3-kinase catalytic subunit delta isoform-like isoform X1 [K00922; EC 2.7.1.153]
* Pik3ca (106001473): phosphatidylinositol 4,5-bisphosphate 3-kinase catalytic subunit alpha isoform isoform X1 [K00922; EC 2.7.1.153]
* Plcg1 (105981663): 1-phosphatidylinositol 4,5-bisphosphate phosphodiesterase gamma-1 [K01116; EC 3.1.4.11]
* Cdk1 (105986234): cyclin-dependent kinase 1 [K02087; EC 2.7.11.22, 2.7.11.23]
* 105996339: cyclin-dependent kinase 1 [K02087; EC 2.7.11.22, 2.7.11.23]
* Bad (105989249): bcl2-associated agonist of cell death isoform X1 [K02158]
* Bax (105994373): apoptosis regulator BAX [K02159]
* Bcl2 (105987599): apoptosis regulator Bcl-2 [K02161]
* Calml3 (105980475): calmodulin-like protein 3 [K02183]
* Calml5 (105980483): calmodulin-like protein 5 [K02183]
* Calml4 (105982262): calmodulin-like protein 4 isoform X1 [K02183]
* Calm1 (105984794): calmodulin [K02183]
* Calm2 (105986867): calmodulin [K02183]
* Calml6 (105997102): LOW QUALITY PROTEIN: calmodulin-like protein 6 [K02183]
* Calm3 (105998081): calmodulin [K02183]
* Casp3 (105992928): caspase-3 [K02187; EC 3.4.22.56]
* Chek1 (105980875): serine/threonine-protein kinase Chk1 [K02216; EC 2.7.11.1]
* Fadd (105989060): FAS-associated death domain protein [K02373]
* 106002598: FAS-associated death domain protein-like [K02373]
* Nfkb1 (105991225): nuclear factor NF-kappa-B p105 subunit [K02580]
* Pik3r1 (105985370): phosphatidylinositol 3-kinase regulatory subunit alpha isoform X1 [K02649]
* Pik3r3 (105986178): phosphatidylinositol 3-kinase regulatory subunit gamma [K02649]
* Prkca (106003156): protein kinase C alpha type [K02677; EC 2.7.11.13]
* Hras (105998617): GTPase HRas isoform X1 [K02833]
* Ripk1 (105985992): receptor-interacting serine/threonine-protein kinase 1 [K02861; EC 2.7.11.1]
* 105987275: S-phase kinase-associated protein 1-like [K03094]
* Skp1 (105996787): S-phase kinase-associated protein 1 [K03094]
* Tnf (105997009): tumor necrosis factor isoform X1 [K03156]
* Tnfrsf1a (105991035): tumor necrosis factor receptor superfamily member 1A [K03158]
* Tradd (105983179): tumor necrosis factor receptor type 1-associated DEATH domain protein [K03171]
* Traf2 (105995582): TNF receptor-associated factor 2 [K03173; EC 2.3.2.27]
* Traf6 (105988129): TNF receptor-associated factor 6 isoform X1 [K03175; EC 2.3.2.27]
* Cul1 (105989577): cullin-1 [K03347]
* Btrc (105986593): F-box/WD repeat-containing protein 1A [K03362]
* Fbxw11 (105994975): F-box/WD repeat-containing protein 11 isoform X1 [K03362]
* Rbx1 (105992090): E3 ubiquitin-protein ligase RBX1 [K03868; EC 2.3.2.32]
* Eloc (105994807): transcription elongation factor B polypeptide 1 [K03872]
* Elob (105982033): transcription elongation factor B polypeptide 2 [K03873]
* Ccr5 (105996280): C-C chemokine receptor type 5 [K04180]
* Cxcr4 (105996637): C-X-C chemokine receptor type 4 [K04189]
* Gng12 (105988759): guanine nucleotide-binding protein G(I)/G(S)/G(O) subunit gamma-12 [K04347]
* 105999255: guanine nucleotide-binding protein G(I)/G(S)/G(O) subunit gamma-12 [K04347]
* Ppp3ca (105991204): serine/threonine-protein phosphatase 2B catalytic subunit alpha isoform [K04348; EC 3.1.3.16]
* Ppp3cb (105992663): serine/threonine-protein phosphatase 2B catalytic subunit beta isoform [K04348; EC 3.1.3.16]
* Ppp3cc (105999437): serine/threonine-protein phosphatase 2B catalytic subunit gamma isoform isoform X1 [K04348; EC 3.1.3.16]
* Raf1 (105981244): RAF proto-oncogene serine/threonine-protein kinase [K04366; EC 2.7.11.1]
* Map2k1 (105981136): dual specificity mitogen-activated protein kinase kinase 1 [K04368; EC 2.7.12.2]
* Map2k2 (105990471): dual specificity mitogen-activated protein kinase kinase 2 [K04369; EC 2.7.12.2]
* Mapk3 (105981830): mitogen-activated protein kinase 3 [K04371; EC 2.7.11.24]
* Mapk1 (105997225): mitogen-activated protein kinase 1 [K04371; EC 2.7.11.24]
* Fos (105986734): proto-oncogene c-Fos [K04379]
* Faslg (105985196): tumor necrosis factor ligand superfamily member 6 [K04389]
* Fas (105986214): tumor necrosis factor receptor superfamily member 6 [K04390]
* Rac1 (105990882): ras-related C3 botulinum toxin substrate 1 [K04392]
* Casp8 (105981481): caspase-8 isoform X1 [K04398; EC 3.4.22.61]
* Casp9 (105989961): caspase-9 isoform X1 [K04399; EC 3.4.22.62]
* Tab1 (105991989): TGF-beta-activated kinase 1 and MAP3K7-binding protein 1 [K04403]
* Tab2 (105993663): TGF-beta-activated kinase 1 and MAP3K7-binding protein 2 [K04404]
* Pak1 (105984085): LOW QUALITY PROTEIN: serine/threonine-protein kinase PAK 1 [K04409; EC 2.7.11.1]
* Pak2 (105987887): serine/threonine-protein kinase PAK 2 [K04410; EC 2.7.11.1]
* Map3k7 (105985880): mitogen-activated protein kinase kinase kinase 7 isoform X1 [K04427; EC 2.7.11.25]
* 106001529: LOW QUALITY PROTEIN: mitogen-activated protein kinase kinase kinase 7-like [K04427; EC 2.7.11.25]
* Map2k7 (105998779): dual specificity mitogen-activated protein kinase kinase 7 isoform X1 [K04431; EC 2.7.12.2]
* Map2k3 (105985703): dual specificity mitogen-activated protein kinase kinase 3 [K04432; EC 2.7.12.2]
* Map2k6 (106002705): dual specificity mitogen-activated protein kinase kinase 6 [K04433; EC 2.7.12.2]
* Crk (105985676): adapter molecule crk [K04438]
* Crkl (105997164): crk-like protein [K04438]
* Mapk10 (105988509): mitogen-activated protein kinase 10 isoform X1 [K04440; EC 2.7.11.24]
* Mapk9 (105996777): mitogen-activated protein kinase 9 isoform X1 [K04440; EC 2.7.11.24]
* Mapk8 (105998906): mitogen-activated protein kinase 8 isoform X1 [K04440; EC 2.7.11.24]
* 105992729: mitogen-activated protein kinase 12 [K04441; EC 2.7.11.24]
* Mapk13 (105995746): mitogen-activated protein kinase 13 [K04441; EC 2.7.11.24]
* Mapk14 (105995771): mitogen-activated protein kinase 14 isoform X1 [K04441; EC 2.7.11.24]
* Nfatc1 (105992999): nuclear factor of activated T-cells, cytoplasmic 1 [K04446]
* Akt1 (105983045): RAC-alpha serine/threonine-protein kinase [K04456; EC 2.7.11.1]
* Akt3 (105986533): RAC-gamma serine/threonine-protein kinase isoform X1 [K04456; EC 2.7.11.1]
* Akt2 (105998099): RAC-beta serine/threonine-protein kinase [K04456; EC 2.7.11.1]
* Chuk (105986731): inhibitor of nuclear factor kappa-B kinase subunit alpha isoform X1 [K04467; EC 2.7.11.10]
* Gnao1 (105994456): guanine nucleotide-binding protein G(o) subunit alpha [K04534]
* Gnb1 (105999584): guanine nucleotide-binding protein G(I)/G(S)/G(T) subunit beta-1 [K04536]
* Gnb2 (105997382): guanine nucleotide-binding protein G(I)/G(S)/G(T) subunit beta-2 [K04537]
* Gnb5 (105981056): guanine nucleotide-binding protein subunit beta-5 [K04539]
* Gng3 (105995510): guanine nucleotide-binding protein G(I)/G(S)/G(O) subunit gamma-3 [K04540]
* Gng4 (105984475): guanine nucleotide-binding protein G(I)/G(S)/G(O) subunit gamma-4 [K04541]
* 105983978: guanine nucleotide-binding protein G(I)/G(S)/G(O) subunit gamma-5 [K04542]
* Gng5 (105987029): guanine nucleotide-binding protein G(I)/G(S)/G(O) subunit gamma-5 [K04542]
* Gng7 (105990399): guanine nucleotide-binding protein G(I)/G(S)/G(O) subunit gamma-7 [K04543]
* Gng8 (105998082): guanine nucleotide-binding protein G(I)/G(S)/G(O) subunit gamma-8 [K04544]
* Gng10 (105990783): guanine nucleotide-binding protein G(I)/G(S)/G(O) subunit gamma-10 [K04545]
* Gng11 (105992918): guanine nucleotide-binding protein G(I)/G(S)/G(O) subunit gamma-11 [K04546]
* Gng13 (105982041): guanine nucleotide-binding protein G(I)/G(S)/G(O) subunit gamma-13 [K04547]
* Gngt1 (105992930): guanine nucleotide-binding protein G(T) subunit gamma-T1 [K04548]
* Gngt2 (106003014): guanine nucleotide-binding protein G(I)/G(S)/G(O) subunit gamma-T2 [K04549]
* Bcl2l1 (105981697): bcl-2-like protein 1 isoform X1 [K04570]
* Gnai1 (105992957): guanine nucleotide-binding protein G(i) subunit alpha [K04630]
* Gnai2 (105994573): guanine nucleotide-binding protein G(i) subunit alpha [K04630]
* Gnai3 (105997470): guanine nucleotide-binding protein G(i) subunit alpha [K04630]
* Gnaq (105987253): guanine nucleotide-binding protein G(q) subunit alpha [K04634]
* Gna11 (105990272): guanine nucleotide-binding protein subunit alpha-11 [K04635]
* Rps6kb1 (105983479): ribosomal protein S6 kinase beta-1 isoform X1 [K04688; EC 2.7.11.1]
* Rps6kb2 (105989224): ribosomal protein S6 kinase beta-2 [K04688; EC 2.7.11.1]
* 106001479: ribosomal protein S6 kinase beta-1 [K04688; EC 2.7.11.1]
* Bid (105991113): BH3-interacting domain death agonist [K04726]
* Atm (105980824): serine-protein kinase ATM isoform X1 [K04728; EC 2.7.11.1]
* Myd88 (105996289): myeloid differentiation primary response protein MyD88 [K04729]
* Irak1 (106000170): interleukin-1 receptor-associated kinase 1 [K04730; EC 2.7.11.1]
* Irak4 (105987554): interleukin-1 receptor-associated kinase 4 isoform X1 [K04733; EC 2.7.11.1]
* Nfkbia (105982592): NF-kappa-B inhibitor alpha [K04734]
* Rela (105989242): transcription factor p65 isoform X1 [K04735]
* Itpr1 (105981338): inositol 1,4,5-trisphosphate receptor type 1 isoform X1 [K04958]
* Itpr2 (106001099): inositol 1,4,5-trisphosphate receptor type 2 isoform X1 [K04959]
* Itpr3 (105999871): inositol 1,4,5-trisphosphate receptor type 3 isoform X1 [K04960]
* Tnfrsf1b (105997476): tumor necrosis factor receptor superfamily member 1B [K05141]
* Tbk1 (105989073): serine/threonine-protein kinase TBK1 isoform X1 [K05410; EC 2.7.11.10]
* Irf3 (105994272): interferon regulatory factor 3 [K05411]
* 105988955: interferon alpha-3-like [K05414]
* 105988956: interferon alpha-3-like [K05414]
* 105988976: interferon alpha-2-like [K05414]
* 105988979: interferon alpha-2-like [K05414]
* 105988997: interferon alpha-3-like [K05414]
* 105988998: interferon alpha-3-like [K05414]
* 105989000: interferon alpha-3-like [K05414]
* Ifnb1 (105988975): interferon beta [K05415]
* Tap1 (105999856): antigen peptide transporter 1 [K05653; EC 7.4.2.14]
* Tap2 (105999854): antigen peptide transporter 2 [K05654; EC 7.4.2.14]
* Ptk2 (105992308): focal adhesion kinase 1 [K05725; EC 2.7.10.2]
* Pak3 (105992790): serine/threonine-protein kinase PAK 3 isoform X1 [K05733; EC 2.7.11.1]
* Pak4 (105993174): serine/threonine-protein kinase PAK 4 isoform X1 [K05734; EC 2.7.11.1]
* Pak6 (105981149): serine/threonine-protein kinase PAK 6 [K05735; EC 2.7.11.1]
* Pak5 (105981579): serine/threonine-protein kinase PAK 7 [K05736; EC 2.7.11.1]
* Limk1 (105998505): LIM domain kinase 1 [K05743; EC 2.7.11.1]
* Limk2 (105984318): LIM domain kinase 2 isoform X1 [K05744; EC 2.7.11.1]
* Pxn (105984286): paxillin [K05760]
* Cfl2 (105982676): cofilin [K05765]
* Cfl1 (105989236): cofilin [K05765]
* Plcg2 (105982979): 1-phosphatidylinositol 4,5-bisphosphate phosphodiesterase gamma-2 [K05859; EC 3.1.4.11]
* Cdc25c (105988647): M-phase inducer phosphatase 3 [K05867; EC 3.1.3.48]
* 105998647: G2/mitotic-specific cyclin-B1 [K05868]
* Ptk2b (105991587): protein-tyrosine kinase 2-beta isoform X1 [K05871; EC 2.7.10.2]
* Ppp3r1 (105990202): calcineurin subunit B type 1 [K06268]
* Ppp3r2 (105990787): calcineurin subunit B type 2 [K06268]
* Cd3d (105980551): T-cell surface glycoprotein CD3 delta chain [K06450]
* Cd3e (105980885): T-cell surface glycoprotein CD3 epsilon chain [K06451]
* Cd3g (105980669): T-cell surface glycoprotein CD3 gamma chain [K06452]
* Cd247 (105989687): T-cell surface glycoprotein CD3 zeta chain isoform X1 [K06453]
* Cd4 (105991025): T-cell surface glycoprotein CD4 [K06454]
* 105986938: wee1-like protein kinase 2 [K06632; EC 2.7.11.1]
* Wee2 (105989473): wee1-like protein kinase 2 [K06632; EC 2.7.11.1]
* Wee1 (105994986): LOW QUALITY PROTEIN: wee1-like protein kinase [K06632; EC 2.7.11.1]
* Atr (105995967): serine/threonine-protein kinase ATR [K06640; EC 2.7.11.1]
* 105996874: patr class I histocompatibility antigen, A-2 alpha chain-like [K06751]
* 105996957: HLA class I histocompatibility antigen, B-7 alpha chain-like isoform X1 [K06751]
* 105996958: LOW QUALITY PROTEIN: HLA class I histocompatibility antigen, B-27 alpha chain-like [K06751]
* 105996964: HLA class I histocompatibility antigen, A-11 alpha chain-like [K06751]
* 105996972: HLA class I histocompatibility antigen, B-46 alpha chain-like [K06751]
* 106001400: LOW QUALITY PROTEIN: class I histocompatibility antigen, Non-RT1.A alpha-1 chain-like [K06751]
* 106001802: H-2 class I histocompatibility antigen, Q9 alpha chain-like [K06751]
* Mtor (105997410): serine/threonine-protein kinase mTOR [K07203; EC 2.7.11.1]
* Ikbkb (105991714): inhibitor of nuclear factor kappa-B kinase subunit beta [K07209; EC 2.7.11.10]
* Ikbkg (106000155): NF-kappa-B essential modulator isoform X1 [K07210]
* Gnb3 (105991079): guanine nucleotide-binding protein G(I)/G(S)/G(T) subunit beta-3 [K07825]
* Gng2 (105982679): guanine nucleotide-binding protein G(I)/G(S)/G(O) subunit gamma-2 [K07826]
* Kras (105992272): GTPase KRas isoform X1 [K07827]
* Nras (105991947): GTPase NRas [K07828]
* Rac2 (105992088): ras-related C3 botulinum toxin substrate 2 [K07860]
* Rac3 (105998414): ras-related C3 botulinum toxin substrate 3 [K07861]
* B2m (105981191): beta-2-microglobulin [K08055]
* Pdia3 (105981140): protein disulfide-isomerase A3 [K08056; EC 5.3.4.1]
* 105989921: calreticulin-like [K08057]
* Calr (105999258): calreticulin [K08057]
* Tapbp (105999880): tapasin [K08058]
* 105991774: cytochrome c, somatic [K08738]
* 105994518: cytochrome c, testis-specific [K08738]
* Traf5 (105984909): TNF receptor-associated factor 5 [K09849]
* Tlr2 (105995883): toll-like receptor 2 [K10159]
* Tlr4 (105996175): toll-like receptor 4 isoform X1 [K10160]
* Cul4b (105986948): cullin-4B [K10609]
* Cul4a (105990349): cullin-4A [K10609]
* Ddb1 (105995282): DNA damage-binding protein 1 [K10610]
* Rnf7 (105995997): RING-box protein 2 isoform X1 [K10611]
* Cul5 (105980810): cullin-5 [K10612]
* 106000347: tripartite motif-containing protein 5-like isoform X1 [K10648; EC 2.3.2.27]
* 106000348: tripartite motif-containing protein 5-like [K10648; EC 2.3.2.27]
* 106000349: tripartite motif-containing protein 5-like [K10648; EC 2.3.2.27]
* 106002440: tripartite motif-containing protein 5-like [K10648; EC 2.3.2.27]
* 106000422: uncharacterized protein LOC106000422 [K10784]
* Dcaf1 (105994508): protein VPRBP [K11789; EC 2.7.11.1]
* Ap1g1 (105982954): AP-1 complex subunit gamma-1 [K12391]
* Ap1g2 (105992529): AP-1 complex subunit gamma-1 [K12391]
* Ap1b1 (105984278): AP-1 complex subunit beta-1 [K12392]
* Ap1m2 (105999075): AP-1 complex subunit mu [K12393]
* Ap1s1 (105997343): AP-1 complex subunit sigma 1/2 [K12394]
* Ap1s2 (105997666): AP-1 complex subunit sigma 1/2 [K12394]
* Ap1s3 (105981011): AP-1 complex subunit sigma-3 [K12395]
* Sting1 (105988598): stimulator of interferon genes protein [K12654]
* Bak1 (105999887): bcl-2 homologous antagonist/killer [K14021]
* Nfatc2 (105991681): nuclear factor of activated T-cells, cytoplasmic 2 isoform X1 [K17332]
* Nfatc3 (105983087): nuclear factor of activated T-cells, cytoplasmic 3 isoform X1 [K17333]
* Nfatc4 (105992472): nuclear factor of activated T-cells, cytoplasmic 4 isoform X1 [K17334]
* Cgas (106000092): cyclic GMP-AMP synthase [K17834; EC 2.7.7.86]
* 105992068: DNA dC->dU-editing enzyme APOBEC-3-like [K18750; EC 3.5.4.-]
* Prkcb (105981822): protein kinase C beta type [K19662; EC 2.7.11.13]
* Prkcg (105994311): protein kinase C gamma type isoform X1 [K19663; EC 2.7.11.13]
* Ccnb2 (105980951): G2/mitotic-specific cyclin-B2 [K21770]
* Ccnb3 (105997819): G2/mitotic-specific cyclin-B3 [K21771]
* Samhd1 (105981506): deoxynucleoside triphosphate triphosphohydrolase SAMHD1 [K22544; EC 3.1.5.-]
* Tapbpl (105991033): tapasin-related protein [K28445]
